(S)-3-hydroxy-3-methylglutaryl-CoA degradation in Danionella cerebrum

Class: Metabolic intermediate metabolism. Proteins placed by automatic annotation (unreviewed entries).

Sub-pathway: acetoacetate from (S)-3-hydroxy-3-methylglutaryl-CoA
Step 1 of 1: hydroxymethylglutaryl-CoA lyase (EC 4.1.3.4). Genes: DNTS_014061 (A0A553NII6), DNTS_014856 (A0A553RI78)
  (3S)-3-hydroxy-3-methylglutaryl-CoA = acetoacetate + acetyl-CoA [RHEA:24404]
